Pyrimidine degradation in Agreia COWG

Genome GCF_904528075.1 (Actinomycetota); 7 of 7 orthologous groups present.

- SsuD, Pyrimidine monooxygenase RutA (COG2141; EC 1.14.99.46): AGREI_RS02125 (WP_202565910.1, 334 aa), AGREI_RS02310 (WP_202565944.1, 336 aa), AGREI_RS03025 (WP_202566061.1, 455 aa), AGREI_RS03030 (WP_202566062.1, 412 aa), AGREI_RS03040 (WP_202566064.1, 480 aa), AGREI_RS04390 (WP_202566297.1, 316 aa), AGREI_RS04430 (WP_202566304.1, 340 aa), AGREI_RS04685 (WP_202566349.1, 333 aa), AGREI_RS04740 (WP_202566359.1, 338 aa), AGREI_RS05130 (WP_202566488.1, 291 aa), AGREI_RS05155 (WP_202566496.1, 274 aa), AGREI_RS05530 (WP_202566632.1, 309 aa), AGREI_RS06605 (WP_202566917.1, 336 aa), AGREI_RS07765 (WP_202567108.1, 345 aa), AGREI_RS09460 (WP_202563116.1, 323 aa), AGREI_RS10545 (WP_202563662.1, 433 aa), AGREI_RS10815 (WP_202563710.1, 364 aa), AGREI_RS14025 (WP_202564455.1, 395 aa), AGREI_RS15600 (WP_202565295.1, 293 aa)
- PncA, Ureidoacrylate amidohydrolase (COG1335; EC 3.5.1.110): AGREI_RS00630 (WP_202565644.1, 183 aa), AGREI_RS03580 (WP_202566156.1, 197 aa), AGREI_RS04980 (WP_202566433.1, 254 aa), AGREI_RS13410 (WP_202564225.1, 181 aa)
- RidA, Enamine deaminase RidA (COG0251; EC 3.5.99.10): AGREI_RS03500 (WP_202566145.1, 156 aa), AGREI_RS12965 (WP_202564146.1, 134 aa)
- NfnB, Malonic semialdehyde reductase (COG0778; EC 1.1.1.298): AGREI_RS11090 (WP_202567412.1, 175 aa), AGREI_RS13330 (WP_202564210.1, 199 aa)
- YdfG, 3-hydroxy acid dehydrogenase (COG4221; 1.1.1.298;EC 1.1.1.381): AGREI_RS03275 (WP_202566105.1, 274 aa), AGREI_RS09115 (WP_237656896.1, 262 aa), AGREI_RS13275 (WP_202564203.1, 241 aa), AGREI_RS14435 (WP_202564702.1, 252 aa)
- RutF, NADH-flavin reductase (COG1853; EC 1.5.1.42): AGREI_RS06900 (WP_237657185.1, 179 aa), AGREI_RS10170 (WP_202563532.1, 189 aa), AGREI_RS16420 (WP_202565530.1, 216 aa)
- UraA, Xanthine/uracil permease (COG2233): AGREI_RS13950 (WP_202564402.1, 430 aa)
